One subsystem of EMBL GEMs Erwinia persicina NBRC 102418, a genome-scale metabolic model of Erwinia persicina NBRC 102418: 4 reactions and 4 genes.
The model file names no subsystems; reactions are grouped by the subsystem or pathway that their identifiers have in BiGG, VMH, KEGG or MetaCyc, so a group may be only a fragment of its pathway.

1. FMNH2 dependent monooxygenase
   Reduced FMN + O2 + Taurine → Aminoacetaldehyde + FMN + H+ + H2O + Sulfite  (cytosol)
   Genes: ssuD

2. Aminoacetaldehyde oxidation
   Aminoacetaldehyde + H2O + NAD+ → Glycine + 2 H+ + NADH  (cytosol)
   Genes: K6L24_RS04865

3. Sulfite reductase (NADPH2), EC 1.8.1.2
   5 H+ + 3 NADPH + Sulfite → 3 H2O + Hydrogen sulfide + 3 NADP+  (cytosol)
   Genes: cysI and cysJ

4. Thiosulfate Reductase, EC 2.8.1.3
   2 Reduced glutathione + Thiosulfate ⇌ Oxidized glutathione + Hydrogen sulfide + Sulfite  (cytosol)

Subsystem: Sulfur metabolism